Clusters of the STRING functional association network
Organism: Loktanella salsilacus
Each line gives the genes, then the name.

SFK97641.1 (S-(hydroxymethyl)glutathione dehydrogenase / alcohol dehydrogenase); SFK98380.1 (Lysophospholipase, alpha-beta hydrolase superfamily); SFK98412.1 (2-haloacid dehalogenase); SFK98424.1 (Hypothetical protein); SFK98443.1 (S-formylglutathione hydrolase); SFK98463.1 (Hypothetical protein); SFK98482.1 (Hypothetical protein); greA (Transcription elongation factor GreA); SFK98535.1 (Protein of unknown function); SFL05800.1 (Zn-dependent alcohol dehydrogenase); SFL33128.1 (Haloacetate dehalogenase); SFL73951.1 (Metal-sensitive transcriptional repressor) -> Mixed, incl. Chloroalkane and chloroalkene degradation, and Enzyme binding
SFK97641.1 (S-(hydroxymethyl)glutathione dehydrogenase / alcohol dehydrogenase); SFK98412.1 (2-haloacid dehalogenase); SFK98443.1 (S-formylglutathione hydrolase); SFL05800.1 (Zn-dependent alcohol dehydrogenase); SFL33128.1 (Haloacetate dehalogenase); SFL73951.1 (Metal-sensitive transcriptional repressor) -> Mixed, incl. S-(hydroxymethyl)glutathione dehydrogenase activity, and Epoxide hydrolase-like
SFK98380.1 (Lysophospholipase, alpha-beta hydrolase superfamily); SFK98424.1 (Hypothetical protein); SFK98463.1 (Hypothetical protein); SFK98482.1 (Hypothetical protein); greA (Transcription elongation factor GreA) -> Mixed, incl. Enzyme binding, and Membrane transport protein
SFL19922.1 (Carboxymethylenebutenolidase); SFL32537.1 (Long-chain acyl-CoA synthetase); SFL37190.1 (Alpha/beta hydrolase fold); SFL49852.1 (NTE family protein); SFL64354.1 (Alpha/beta hydrolase fold); SFL69661.1 (Alpha/beta hydrolase fold); SFL73122.1 (Alpha/beta hydrolase family protein) -> Mixed, incl. Alpha/beta hydrolase family, and Toluene degradation
rimP (Ribosome maturation factor RimP); SFL13581.1 (Hypothetical protein); infB (Bacterial translation initiation factor 2 (bIF-2)); SFL33050.1 (Ribosome-binding factor A); truB (tRNA pseudouridine synthase B) -> Ribosomal small subunit biogenesis, and tRNA pseudouridine synthesis
SFL33010.1 (Hypothetical protein); SFL33073.1 (Uncharacterized protein YigE, DUF2233 family); SFL33109.1 (Hypothetical protein); SFL33187.1 (Transcriptional regulator, TetR family); SFL33209.1 (NADPH:quinone reductase) -> Mixed, incl. Tetracyclin repressor-like, C-terminal domain, and Zinc-binding dehydrogenase
SFK70369.1 (CBS domain-containing protein); SFK70490.1 (Hypothetical protein); SFL03511.1 (Sodium/proton antiporter, CPA1 family); SFL09030.1 (Kef-type potassium/proton antiporter, CPA2 family); SFL07098.1 (Magnesium transporter); SFL07121.1 (5-formyltetrahydrofolate cyclo-ligase); SFL07141.1 (Hypothetical protein); SFL07160.1 (Di-and tricarboxylate transporter); SFL07181.1 (DNA-binding regulatory protein, YebC/PmpR family); SFL17020.1 (cation:H+ antiporter); SFL21078.1 (Trk system potassium uptake protein TrkH); SFL24160.1 (Hypothetical protein); kup (KUP system potassium uptake protein); SFL33952.1 (Hypothetical protein); mscL (Large conductance mechanosensitive channel); SFL43073.1 (Kef-type potassium/proton antiporter, CPA2 family); SFL49633.1 (Winged helix-turn helix); SFL49653.1 (Trk system potassium uptake protein TrkA); SFL49679.1 (Trk system potassium uptake protein TrkH); SFL72532.1 (CBS domain-containing protein); SFL74354.1 (Hypothetical protein); SFL74377.1 (TrkA-C domain-containing protein) -> Mixed, incl. Potassium ion transport, and CBS domain superfamily
SFL03511.1 (Sodium/proton antiporter, CPA1 family); SFL09030.1 (Kef-type potassium/proton antiporter, CPA2 family); SFL07098.1 (Magnesium transporter); SFL07121.1 (5-formyltetrahydrofolate cyclo-ligase); SFL07141.1 (Hypothetical protein); SFL07160.1 (Di-and tricarboxylate transporter); SFL07181.1 (DNA-binding regulatory protein, YebC/PmpR family); SFL17020.1 (cation:H+ antiporter); SFL21078.1 (Trk system potassium uptake protein TrkH); SFL24160.1 (Hypothetical protein); kup (KUP system potassium uptake protein); SFL33952.1 (Hypothetical protein); mscL (Large conductance mechanosensitive channel); SFL43073.1 (Kef-type potassium/proton antiporter, CPA2 family); SFL49633.1 (Winged helix-turn helix); SFL49653.1 (Trk system potassium uptake protein TrkA); SFL49679.1 (Trk system potassium uptake protein TrkH) -> Mixed, incl. Potassium ion transport, and YebC-like
SFL03511.1 (Sodium/proton antiporter, CPA1 family); SFL09030.1 (Kef-type potassium/proton antiporter, CPA2 family); SFL17020.1 (cation:H+ antiporter); SFL21078.1 (Trk system potassium uptake protein TrkH); SFL24160.1 (Hypothetical protein); kup (KUP system potassium uptake protein); SFL33952.1 (Hypothetical protein); mscL (Large conductance mechanosensitive channel); SFL43073.1 (Kef-type potassium/proton antiporter, CPA2 family); SFL49633.1 (Winged helix-turn helix); SFL49653.1 (Trk system potassium uptake protein TrkA); SFL49679.1 (Trk system potassium uptake protein TrkH) -> Mixed, incl. TrkA-N domain, and Cation transporter
SFL03511.1 (Sodium/proton antiporter, CPA1 family); SFL09030.1 (Kef-type potassium/proton antiporter, CPA2 family); SFL21078.1 (Trk system potassium uptake protein TrkH); mscL (Large conductance mechanosensitive channel); SFL43073.1 (Kef-type potassium/proton antiporter, CPA2 family) -> TrkA-N domain, and Ion channel
SFL07098.1 (Magnesium transporter); SFL07121.1 (5-formyltetrahydrofolate cyclo-ligase); SFL07141.1 (Hypothetical protein); SFL07160.1 (Di-and tricarboxylate transporter); SFL07181.1 (DNA-binding regulatory protein, YebC/PmpR family) -> Mixed, incl. YebC-like, and Cyclo-ligase activity
SFK71139.1 (FeS assembly SUF system protein); SFK71161.1 (Iron-sulfur cluster assembly protein); SFK82078.1 (Protein of unknown function); SFK82094.1 (Uncharacterized membrane protein YqaE, homolog of Blt101, UPF0057 fami); SFK82111.1 (TfoX C-terminal domain-containing protein); SFK82131.1 (Hypothetical protein); SFK82165.1 (Membrane protease YdiL, CAAX protease family); SFK82182.1 (Putative hydrolases of HD superfamily); SFK82199.1 (Hypothetical protein); SFK82215.1 (Hypothetical protein); SFK82235.1 (Transcriptional regulator, BadM/Rrf2 family); SFK82252.1 (Cysteine desulfurase); SFK82266.1 (Iron-regulated ABC transporter membrane component SufB); SFK82282.1 (Fe-S cluster assembly ATP-binding protein); SFK82303.1 (Iron-regulated ABC transporter permease protein SufD); SFK82316.1 (Hypothetical protein); SFK82331.1 (Yip1 domain-containing protein); SFK82352.1 (Cysteine desulfurase); SFK87838.1 (Cysteine desulfurase family protein, VC1184 subfamily); SFK96642.1 (Iron-sulfur cluster repair protein YtfE, RIC family, contains ScdAN an); SFL03483.1 (Iron-sulfur cluster assembly accessory protein); SFL03958.1 (Lipid A 3-O-deacylase (PagL)); SFL03973.1 (Transcriptional regulator, TetR family); SFL04006.1 (Pimeloyl-ACP methyl ester carboxylesterase); SFL04037.1 (Hypothetical protein); mnmA (tRNA (5-methylaminomethyl-2-thiouridylate)-methyltransferase); SFL04079.1 (Hypothetical protein); SFL08957.1 (Ferredoxin, 2Fe-2S); SFL07590.1 (DnaJ like chaperone protein); SFL11113.1 (Hypothetical protein); SFL11130.1 (Hypothetical protein); SFL17875.1 (Selenocysteine lyase/Cysteine desulfurase); SFL17894.1 (Lrp/AsnC family transcriptional regulator); ttcA (tRNA 2-thiocytidine biosynthesis protein TtcA); SFL25501.1 (Hypothetical protein); SFL25558.1 (Phosphohistidine phosphatase); SFL28729.1 (Hypothetical protein); SFL28742.1 (Transcriptional regulator, BadM/Rrf2 family); SFL28759.1 (Hypothetical protein); SFL28772.1 (Hemoglobin); SFL50295.1 (NifU homolog involved in Fe-S cluster formation); SFL61632.1 (Cysteine desulfuration protein SufE) -> Mixed, incl. Iron-sulfur cluster assembly, and Sulfurtransferase activity
SFK71139.1 (FeS assembly SUF system protein); SFK71161.1 (Iron-sulfur cluster assembly protein); SFK82078.1 (Protein of unknown function); SFK82094.1 (Uncharacterized membrane protein YqaE, homolog of Blt101, UPF0057 fami); SFK82111.1 (TfoX C-terminal domain-containing protein); SFK82131.1 (Hypothetical protein); SFK82165.1 (Membrane protease YdiL, CAAX protease family); SFK82182.1 (Putative hydrolases of HD superfamily); SFK82199.1 (Hypothetical protein); SFK82215.1 (Hypothetical protein); SFK82235.1 (Transcriptional regulator, BadM/Rrf2 family); SFK82252.1 (Cysteine desulfurase); SFK82266.1 (Iron-regulated ABC transporter membrane component SufB); SFK82282.1 (Fe-S cluster assembly ATP-binding protein); SFK82303.1 (Iron-regulated ABC transporter permease protein SufD); SFK82316.1 (Hypothetical protein); SFK82331.1 (Yip1 domain-containing protein); SFK82352.1 (Cysteine desulfurase); SFK87838.1 (Cysteine desulfurase family protein, VC1184 subfamily); SFK96642.1 (Iron-sulfur cluster repair protein YtfE, RIC family, contains ScdAN an); SFL03483.1 (Iron-sulfur cluster assembly accessory protein); SFL08957.1 (Ferredoxin, 2Fe-2S); SFL07590.1 (DnaJ like chaperone protein); SFL17875.1 (Selenocysteine lyase/Cysteine desulfurase); SFL17894.1 (Lrp/AsnC family transcriptional regulator); ttcA (tRNA 2-thiocytidine biosynthesis protein TtcA); SFL25501.1 (Hypothetical protein); SFL25558.1 (Phosphohistidine phosphatase); SFL28729.1 (Hypothetical protein); SFL28742.1 (Transcriptional regulator, BadM/Rrf2 family); SFL28759.1 (Hypothetical protein); SFL28772.1 (Hemoglobin); SFL50295.1 (NifU homolog involved in Fe-S cluster formation); SFL61632.1 (Cysteine desulfuration protein SufE) -> Mixed, incl. Iron-sulfur cluster assembly, and Sulfurtransferase activity
SFK71139.1 (FeS assembly SUF system protein); SFK71161.1 (Iron-sulfur cluster assembly protein); SFK82078.1 (Protein of unknown function); SFK82094.1 (Uncharacterized membrane protein YqaE, homolog of Blt101, UPF0057 fami); SFK82111.1 (TfoX C-terminal domain-containing protein); SFK82131.1 (Hypothetical protein); SFK82165.1 (Membrane protease YdiL, CAAX protease family); SFK82182.1 (Putative hydrolases of HD superfamily); SFK82199.1 (Hypothetical protein); SFK82215.1 (Hypothetical protein); SFK82235.1 (Transcriptional regulator, BadM/Rrf2 family); SFK82252.1 (Cysteine desulfurase); SFK82266.1 (Iron-regulated ABC transporter membrane component SufB); SFK82282.1 (Fe-S cluster assembly ATP-binding protein); SFK82303.1 (Iron-regulated ABC transporter permease protein SufD); SFK82316.1 (Hypothetical protein); SFK82331.1 (Yip1 domain-containing protein); SFK82352.1 (Cysteine desulfurase); SFK87838.1 (Cysteine desulfurase family protein, VC1184 subfamily); SFL03483.1 (Iron-sulfur cluster assembly accessory protein); SFL08957.1 (Ferredoxin, 2Fe-2S); SFL07590.1 (DnaJ like chaperone protein); SFL17875.1 (Selenocysteine lyase/Cysteine desulfurase); SFL17894.1 (Lrp/AsnC family transcriptional regulator); ttcA (tRNA 2-thiocytidine biosynthesis protein TtcA); SFL25501.1 (Hypothetical protein); SFL25558.1 (Phosphohistidine phosphatase); SFL50295.1 (NifU homolog involved in Fe-S cluster formation); SFL61632.1 (Cysteine desulfuration protein SufE) -> Mixed, incl. Iron-sulfur cluster assembly, and Cysteine desulfurase activity
SFK71139.1 (FeS assembly SUF system protein); SFK71161.1 (Iron-sulfur cluster assembly protein); SFK82078.1 (Protein of unknown function); SFK82094.1 (Uncharacterized membrane protein YqaE, homolog of Blt101, UPF0057 fami); SFK82111.1 (TfoX C-terminal domain-containing protein); SFK82131.1 (Hypothetical protein); SFK82165.1 (Membrane protease YdiL, CAAX protease family); SFK82182.1 (Putative hydrolases of HD superfamily); SFK82199.1 (Hypothetical protein); SFK82215.1 (Hypothetical protein); SFK82235.1 (Transcriptional regulator, BadM/Rrf2 family); SFK82252.1 (Cysteine desulfurase); SFK82266.1 (Iron-regulated ABC transporter membrane component SufB); SFK82282.1 (Fe-S cluster assembly ATP-binding protein); SFK82303.1 (Iron-regulated ABC transporter permease protein SufD); SFK82316.1 (Hypothetical protein); SFK82331.1 (Yip1 domain-containing protein); SFK82352.1 (Cysteine desulfurase); SFK87838.1 (Cysteine desulfurase family protein, VC1184 subfamily); SFL03483.1 (Iron-sulfur cluster assembly accessory protein); SFL08957.1 (Ferredoxin, 2Fe-2S); SFL07590.1 (DnaJ like chaperone protein); SFL50295.1 (NifU homolog involved in Fe-S cluster formation); SFL61632.1 (Cysteine desulfuration protein SufE) -> Mixed, incl. Iron-sulfur cluster assembly, and Cysteine desulfurase activity
SFK71139.1 (FeS assembly SUF system protein); SFK71161.1 (Iron-sulfur cluster assembly protein); SFK82235.1 (Transcriptional regulator, BadM/Rrf2 family); SFK82252.1 (Cysteine desulfurase); SFK82266.1 (Iron-regulated ABC transporter membrane component SufB); SFK82282.1 (Fe-S cluster assembly ATP-binding protein); SFK82303.1 (Iron-regulated ABC transporter permease protein SufD); SFK82316.1 (Hypothetical protein); SFK82331.1 (Yip1 domain-containing protein); SFK82352.1 (Cysteine desulfurase); SFK87838.1 (Cysteine desulfurase family protein, VC1184 subfamily); SFL03483.1 (Iron-sulfur cluster assembly accessory protein); SFL08957.1 (Ferredoxin, 2Fe-2S); SFL07590.1 (DnaJ like chaperone protein); SFL50295.1 (NifU homolog involved in Fe-S cluster formation); SFL61632.1 (Cysteine desulfuration protein SufE) -> Iron-sulfur cluster assembly, and Cysteine desulfurase activity
SFK71139.1 (FeS assembly SUF system protein); SFK82266.1 (Iron-regulated ABC transporter membrane component SufB); SFK82282.1 (Fe-S cluster assembly ATP-binding protein); SFK82303.1 (Iron-regulated ABC transporter permease protein SufD); SFK82352.1 (Cysteine desulfurase) -> Iron-sulfur cluster assembly complex, and Cysteine desulfurase
SFK71161.1 (Iron-sulfur cluster assembly protein); SFK82235.1 (Transcriptional regulator, BadM/Rrf2 family); SFK82252.1 (Cysteine desulfurase); SFL08957.1 (Ferredoxin, 2Fe-2S); SFL50295.1 (NifU homolog involved in Fe-S cluster formation) -> Iron-sulfur cluster assembly, and Transcription regulator Rrf2
SFK82078.1 (Protein of unknown function); SFK82094.1 (Uncharacterized membrane protein YqaE, homolog of Blt101, UPF0057 fami); SFK82111.1 (TfoX C-terminal domain-containing protein); SFK82131.1 (Hypothetical protein); SFK82165.1 (Membrane protease YdiL, CAAX protease family); SFK82182.1 (Putative hydrolases of HD superfamily); SFK82199.1 (Hypothetical protein); SFK82215.1 (Hypothetical protein) -> Mixed, incl. dUMP metabolic process, and CAAX-box protein processing
atpB (ATP synthase F0 subcomplex A subunit); atpE (ATP synthase F0 subcomplex C subunit); atpF (F-type H+-transporting ATPase subunit b); atpF-2 (ATP synthase F0 subcomplex B subunit); atpC (ATP synthase F1 subcomplex epsilon subunit); atpD (ATP synthase F1 subcomplex beta subunit); atpG (F-type H+-transporting ATPase subunit gamma); atpA (ATP synthase F1 subcomplex alpha subunit); atpH (ATP synthase F1 subcomplex delta subunit); atpD-2 (F-type H+-transporting ATPase subunit beta); atpC-2 (F-type H+-transporting ATPase subunit epsilon); atpB-2 (ATP synthase F0 subcomplex A subunit); atpE-2 (ATP synthase F0 subcomplex C subunit); atpF-3 (ATP synthase F0 subcomplex B subunit); atpA-2 (F-type H+-transporting ATPase subunit alpha); SFL59932.1 (F-type H+-transporting ATPase subunit gamma) -> Proton-transporting ATP synthase complex
SFL17875.1 (Selenocysteine lyase/Cysteine desulfurase); SFL17894.1 (Lrp/AsnC family transcriptional regulator); ttcA (tRNA 2-thiocytidine biosynthesis protein TtcA); SFL25501.1 (Hypothetical protein); SFL25558.1 (Phosphohistidine phosphatase) -> Mixed, incl. PP-loop family, and Regulation of signaling
atpB (ATP synthase F0 subcomplex A subunit); atpE (ATP synthase F0 subcomplex C subunit); atpF (F-type H+-transporting ATPase subunit b); atpF-2 (ATP synthase F0 subcomplex B subunit); atpC (ATP synthase F1 subcomplex epsilon subunit); atpD (ATP synthase F1 subcomplex beta subunit); atpG (F-type H+-transporting ATPase subunit gamma); atpA (ATP synthase F1 subcomplex alpha subunit); atpH (ATP synthase F1 subcomplex delta subunit); atpF-3 (ATP synthase F0 subcomplex B subunit) -> ATP synthesis
SFK96642.1 (Iron-sulfur cluster repair protein YtfE, RIC family, contains ScdAN an); SFL28729.1 (Hypothetical protein); SFL28742.1 (Transcriptional regulator, BadM/Rrf2 family); SFL28759.1 (Hypothetical protein); SFL28772.1 (Hemoglobin) -> Gas transport, and Transcription regulator Rrf2
atpC (ATP synthase F1 subcomplex epsilon subunit); atpD (ATP synthase F1 subcomplex beta subunit); atpG (F-type H+-transporting ATPase subunit gamma); atpA (ATP synthase F1 subcomplex alpha subunit); atpF-3 (ATP synthase F0 subcomplex B subunit) -> CF(1)
SFL03958.1 (Lipid A 3-O-deacylase (PagL)); SFL03973.1 (Transcriptional regulator, TetR family); SFL04006.1 (Pimeloyl-ACP methyl ester carboxylesterase); SFL04037.1 (Hypothetical protein); mnmA (tRNA (5-methylaminomethyl-2-thiouridylate)-methyltransferase) -> Mixed, incl. tRNA methyl transferase HUP domain, and Tetracyclin repressor-like, C-terminal domain superfamily
SFK71290.1 (Transcriptional regulator, AsnC family); SFK71311.1 (uroporphyrin-III C-methyltransferase / precorrin-2 dehydrogenase / sir); SFK71331.1 (Protein of unknown function); SFK71346.1 (Sulfite reductase (NADPH) hemoprotein beta-component); SFK71364.1 (Phosphoadenylylsulfate reductase (thioredoxin)); SFK71382.1 (Protein of unknown function); SFK71405.1 (ferredoxin--NADP+ reductase); SFK72210.1 (uroporphyrin-III C-methyltransferase / precorrin-2 dehydrogenase / sir); SFK73325.1 (Cobaltochelatase CobS subunit); SFK73400.1 (Cobaltochelatase CobT subunit); cobB (Cobyrinic acid a,c-diamide synthase); SFK78331.1 (uroporphyrin-III C-methyltransferase); cbiD (cobalt-precorrin-5B (C1)-methyltransferase); SFK78374.1 (precorrin-6A/cobalt-precorrin-6A reductase); SFK85082.1 (Hypothetical protein); SFK85202.1 (Biotin transport system ATP-binding protein); SFK85221.1 (Biotin transport system permease protein); SFK85237.1 (Biotin transport system substrate-specific component); SFK85255.1 (Nitroreductase); SFK85271.1 (acetyl-CoA C-acetyltransferase); SFK85289.1 (Long-chain acyl-CoA synthetase); SFK85305.1 (3',5'-cyclic AMP phosphodiesterase CpdA); SFK85326.1 (Diacylglycerol kinase family enzyme); cobQ (Adenosylcobyric acid synthase (glutamine-hydrolysing)); SFK96204.1 (Oxygen-independent coproporphyrinogen-3 oxidase); cobS (Cobalamin-5'-phosphate synthase); cobT (Nicotinate-nucleotide-dimethylbenzimidazole phosphoribosyltransferase); SFL12918.1 (Putative membrane protein); hemH (Ferrochelatase); SFL12372.1 (uroporphyrinogen-III synthase); folE2 (GTP cyclohydrolase I); cysC (Sulfate adenylyltransferase); SFL37541.1 (Broad specificity phosphatase PhoE); SFL37562.1 (Adenosylcobinamide kinase); SFL41096.1 (cob(I)alamin adenosyltransferase); hemC (Hydroxymethylbilane synthase); hemE (Uroporphyrinogen decarboxylase); SFL44616.1 (Coproporphyrinogen oxidase); SFL47228.1 (Cobalt-precorrin 5A hydrolase / precorrin-3B C17-methyltransferase); SFL47242.1 (Precorrin-2/cobalt-factor-2 C20-methyltransferase); SFL47266.1 (precorrin-6Y C5,15-methyltransferase (decarboxylating)); SFL47278.1 (precorrin-8X methylmutase); SFL47300.1 (Sirohydrochlorin cobaltochelatase); SFL47379.1 (Predicted metal-binding protein); SFL47392.1 (L-threonine O-3-phosphate decarboxylase); cobD (Adenosylcobinamide-phosphate synthase); SFL47472.1 (Cobalt uptake substrate-specific transmembrane region); SFL47487.1 (Cobalamin biosynthesis protein CobW); SFL47529.1 (Cobaltochelatase CobN subunit); SFL47545.1 (cob(I)alamin adenosyltransferase); SFL47561.1 (Uncharacterized conserved protein, cupin superfamily); SFL47577.1 (Nitroreductase family protein); SFL47595.1 (Nitroreductase family protein); SFL47210.1 (Precorrin-4/cobalt-precorrin-4 C11-methyltransferase); SFL50037.1 (Porphobilinogen synthase); SFL62102.1 (Sulfite reductase (NADPH) flavoprotein alpha-component) -> Tetrapyrrole biosynthetic process, and Sulfate assimilation
SFK71290.1 (Transcriptional regulator, AsnC family); SFK71311.1 (uroporphyrin-III C-methyltransferase / precorrin-2 dehydrogenase / sir); SFK71331.1 (Protein of unknown function); SFK71346.1 (Sulfite reductase (NADPH) hemoprotein beta-component); SFK71364.1 (Phosphoadenylylsulfate reductase (thioredoxin)); SFK71382.1 (Protein of unknown function); SFK71405.1 (ferredoxin--NADP+ reductase); SFK72210.1 (uroporphyrin-III C-methyltransferase / precorrin-2 dehydrogenase / sir); SFK73325.1 (Cobaltochelatase CobS subunit); SFK73400.1 (Cobaltochelatase CobT subunit); cobB (Cobyrinic acid a,c-diamide synthase); SFK78331.1 (uroporphyrin-III C-methyltransferase); cbiD (cobalt-precorrin-5B (C1)-methyltransferase); SFK78374.1 (precorrin-6A/cobalt-precorrin-6A reductase); cobQ (Adenosylcobyric acid synthase (glutamine-hydrolysing)); SFK96204.1 (Oxygen-independent coproporphyrinogen-3 oxidase); cobS (Cobalamin-5'-phosphate synthase); cobT (Nicotinate-nucleotide-dimethylbenzimidazole phosphoribosyltransferase); SFL12918.1 (Putative membrane protein); hemH (Ferrochelatase); SFL12372.1 (uroporphyrinogen-III synthase); folE2 (GTP cyclohydrolase I); cysC (Sulfate adenylyltransferase); SFL37541.1 (Broad specificity phosphatase PhoE); SFL37562.1 (Adenosylcobinamide kinase); SFL41096.1 (cob(I)alamin adenosyltransferase); hemC (Hydroxymethylbilane synthase); hemE (Uroporphyrinogen decarboxylase); SFL44616.1 (Coproporphyrinogen oxidase); SFL47228.1 (Cobalt-precorrin 5A hydrolase / precorrin-3B C17-methyltransferase); SFL47242.1 (Precorrin-2/cobalt-factor-2 C20-methyltransferase); SFL47266.1 (precorrin-6Y C5,15-methyltransferase (decarboxylating)); SFL47278.1 (precorrin-8X methylmutase); SFL47300.1 (Sirohydrochlorin cobaltochelatase); SFL47379.1 (Predicted metal-binding protein); SFL47392.1 (L-threonine O-3-phosphate decarboxylase); cobD (Adenosylcobinamide-phosphate synthase); SFL47472.1 (Cobalt uptake substrate-specific transmembrane region); SFL47487.1 (Cobalamin biosynthesis protein CobW); SFL47529.1 (Cobaltochelatase CobN subunit); SFL47545.1 (cob(I)alamin adenosyltransferase); SFL47561.1 (Uncharacterized conserved protein, cupin superfamily); SFL47577.1 (Nitroreductase family protein); SFL47595.1 (Nitroreductase family protein); SFL47210.1 (Precorrin-4/cobalt-precorrin-4 C11-methyltransferase); SFL50037.1 (Porphobilinogen synthase); SFL62102.1 (Sulfite reductase (NADPH) flavoprotein alpha-component) -> Tetrapyrrole biosynthetic process, and Sulfate assimilation
SFK73325.1 (Cobaltochelatase CobS subunit); SFK73400.1 (Cobaltochelatase CobT subunit); cobB (Cobyrinic acid a,c-diamide synthase); cbiD (cobalt-precorrin-5B (C1)-methyltransferase); SFK78374.1 (precorrin-6A/cobalt-precorrin-6A reductase); cobQ (Adenosylcobyric acid synthase (glutamine-hydrolysing)); cobS (Cobalamin-5'-phosphate synthase); cobT (Nicotinate-nucleotide-dimethylbenzimidazole phosphoribosyltransferase); SFL37541.1 (Broad specificity phosphatase PhoE); SFL37562.1 (Adenosylcobinamide kinase); SFL41096.1 (cob(I)alamin adenosyltransferase); SFL47228.1 (Cobalt-precorrin 5A hydrolase / precorrin-3B C17-methyltransferase); SFL47242.1 (Precorrin-2/cobalt-factor-2 C20-methyltransferase); SFL47266.1 (precorrin-6Y C5,15-methyltransferase (decarboxylating)); SFL47278.1 (precorrin-8X methylmutase); SFL47392.1 (L-threonine O-3-phosphate decarboxylase); cobD (Adenosylcobinamide-phosphate synthase); SFL47472.1 (Cobalt uptake substrate-specific transmembrane region); SFL47529.1 (Cobaltochelatase CobN subunit); SFL47545.1 (cob(I)alamin adenosyltransferase); SFL47561.1 (Uncharacterized conserved protein, cupin superfamily); SFL47577.1 (Nitroreductase family protein); SFL47595.1 (Nitroreductase family protein); SFL47210.1 (Precorrin-4/cobalt-precorrin-4 C11-methyltransferase) -> Cobalamin metabolic process
cbiD (cobalt-precorrin-5B (C1)-methyltransferase); SFK78374.1 (precorrin-6A/cobalt-precorrin-6A reductase); cobQ (Adenosylcobyric acid synthase (glutamine-hydrolysing)); cobS (Cobalamin-5'-phosphate synthase); cobT (Nicotinate-nucleotide-dimethylbenzimidazole phosphoribosyltransferase); SFL37541.1 (Broad specificity phosphatase PhoE); SFL37562.1 (Adenosylcobinamide kinase); SFL41096.1 (cob(I)alamin adenosyltransferase); SFL47228.1 (Cobalt-precorrin 5A hydrolase / precorrin-3B C17-methyltransferase); SFL47242.1 (Precorrin-2/cobalt-factor-2 C20-methyltransferase); SFL47266.1 (precorrin-6Y C5,15-methyltransferase (decarboxylating)); SFL47278.1 (precorrin-8X methylmutase); SFL47392.1 (L-threonine O-3-phosphate decarboxylase); cobD (Adenosylcobinamide-phosphate synthase); SFL47472.1 (Cobalt uptake substrate-specific transmembrane region); SFL47545.1 (cob(I)alamin adenosyltransferase); SFL47210.1 (Precorrin-4/cobalt-precorrin-4 C11-methyltransferase) -> Cobalamin metabolic process
